Pinene, camphor and geraniol degradation - Marinomonas posidonica
KEGG pathway mpc00907
Organism: Marinomonas posidonica (Prokaryotes > Bacteria > other Gammaproteobacteria > Marinomonas)
The steps and any description are KEGG's general ones. This genome's genes are matched to them by orthology.
Only part of this genome's gene assignments is listed here.
Class: Metabolism > Metabolism of terpenoids and polyketides

Reactions:
- 7-Methyl-3-oxo-6-octenoyl-CoA => 5-Methylhex-4-enoyl-CoA. 7-Methyl-3-oxo-6-octenoyl-CoA + CoA <=> 5-Methylhex-4-enoyl-CoA + Acetyl-CoA (R08091, EC 2.3.1.16). Catalysed by acetyl-CoA acyltransferase: Mar181_2191.
- (2E)-5-Methylhexa-2,4-dienoyl-CoA => 3-Hydroxy-5-methylhex-4-enoyl-CoA. (2E)-5-Methylhexa-2,4-dienoyl-CoA + H2O <=> 3-Hydroxy-5-methylhex-4-enoyl-CoA (R08093, EC 4.2.1.17). Catalysed by 3-hydroxyacyl-CoA dehydrogenase / enoyl-CoA hydratase / 3-hydroxybutyryl-CoA epimerase / enoyl-CoA isomerase: Mar181_2192.
- 3-Hydroxy-5-methylhex-4-enoyl-CoA => 5-Methyl-3-oxo-4-hexenoyl-CoA. 3-Hydroxy-5-methylhex-4-enoyl-CoA + NAD+ <=> 5-Methyl-3-oxo-4-hexenoyl-CoA + NADH + H+ (R08094, EC 1.1.1.35). Catalysed by 3-hydroxyacyl-CoA dehydrogenase / enoyl-CoA hydratase / 3-hydroxybutyryl-CoA epimerase / enoyl-CoA isomerase: Mar181_2192.
- 5-Methyl-3-oxo-4-hexenoyl-CoA => 3-Methylcrotonyl-CoA. 5-Methyl-3-oxo-4-hexenoyl-CoA + CoA <=> 3-Methylcrotonyl-CoA + Acetyl-CoA (R08095, EC 2.3.1.16). Catalysed by acetyl-CoA acyltransferase: Mar181_2191.
- cis-2-Methyl-5-isopropylhexa-2,5-dienoyl-CoA => 3-Hydroxy-2,6-dimethyl-5-methylene-heptanoyl-CoA. cis-2-Methyl-5-isopropylhexa-2,5-dienoyl-CoA + H2O <=> 3-Hydroxy-2,6-dimethyl-5-methylene-heptanoyl-CoA (R06411, EC 4.2.1.17). Catalysed by 3-hydroxyacyl-CoA dehydrogenase / enoyl-CoA hydratase / 3-hydroxybutyryl-CoA epimerase / enoyl-CoA isomerase: Mar181_2192.
- trans-2-Methyl-5-isopropylhexa-2,5-dienoyl-CoA => 3-Hydroxy-2,6-dimethyl-5-methylene-heptanoyl-CoA. trans-2-Methyl-5-isopropylhexa-2,5-dienoyl-CoA + H2O <=> 3-Hydroxy-2,6-dimethyl-5-methylene-heptanoyl-CoA (R06412, EC 4.2.1.17). Catalysed by 3-hydroxyacyl-CoA dehydrogenase / enoyl-CoA hydratase / 3-hydroxybutyryl-CoA epimerase / enoyl-CoA isomerase: Mar181_2192.
